Solute transport > carrier-mediated transport > TOC superfamily > transport protein (NiCoT)
Fragaria vesca, MapMan bin assignment (PLAZA 5.0)

Identifier: 24.2.6.3
Parent bin: Solute transport > carrier-mediated transport > TOC superfamily

Genes assigned to this bin (1):
- FvH4_5g30360
